Gut microbiome atlas model msp_0424: Drug metabolism - other enzymes
Organism: unclassified Christensenellaceae-Catabacteriaceae (metagenomic species pangenome msp_0424)
13 reactions.
The model file names no subsystems; reactions are grouped by the subsystem or pathway that their identifiers have in BiGG, VMH, KEGG or MetaCyc, so a group may be only a fragment of its pathway.

1. 5'-deoxy-5-fluorocytidine aminohydrolase, EC 3.5.4.5
   NH3 + Doxifluridine -> H2O + H+ + 5'-Deoxy-5-fluorocytidine  (cytosol)

2. 5'-deoxy-5-fluorouridine:phosphate deoxy-alpha-D-ribosyltransferase, EC 2.4.2.4
   Phosphate + H+ + Doxifluridine <-> 5-FU + 5-Deoxyribose-1-phosphate  (cytosol)

3. 5-fluorodeoxyuridine:phosphate deoxy-alpha-D-ribosyltransferase, EC 2.4.2.4
   deoxyribose-1-phosphate + 5-FU <-> Phosphate + H+ + Floxuridine  (cytosol)

4. ATP:5-fluorodeoxyuridine 5'-phosphotransferase, EC 2.7.1.21
   ATP + Floxuridine -> ADP + 5-Fluorodeoxyuridine monophosphate  (cytosol)

5. 5-fluorouridine monophosphate:diphosphate, EC 2.4.2.10
   PRPP + 5-FU -> PPi + 5-Fluorouridine monophosphate  (cytosol)

6. ATP:5-fluorouridine 5'-phosphotransferase, EC 2.7.1.48
   ATP + 5-Fluorouridine <-> ADP + 5-Fluorouridine monophosphate  (cytosol)

7. 5,6-dihydro-5-fluorouracil amidohydrolase, EC 3.5.2.2
   H2O + 5-Fluorodihydrouracil -> H+ + 2-Fluoro-3-ureidopropionic acid  (cytosol)

8. 6-thioinosine 5'-monophosphate:diphosphate, EC 2.4.2.8
   PRPP + Mercaptopurine <-> PPi + 6-Thioinosine 5'-monophosphate  (cytosol)

9. 6-thioinosine 5'-monophosphate:NAD+ oxidoreductase, EC 1.1.1.205
   H2O + NAD + 6-Thioinosine 5'-monophosphate <-> NADH + H+ + 6-Thioxanthine 5'-monophosphate  (cytosol)

10. 6-methylthiopurine 5'-monophosphate ribonucleotide:diphosphate, EC 2.4.2.8
   PRPP + 6-Methylmercaptopurine -> PPi + 6-Methylthioinosine-5'-monophosphate  (cytosol)

11. 6-thioguanosine monophosphate:diphosphate, EC 2.4.2.8
   PRPP + Thioguanine <-> PPi + 6-Thioguanosine monophosphate  (cytosol)

12. 6-thioxanthine 5'-monophosphate:L-glutamine amido-ligase, EC 6.3.5.2
   PPi + AMP + L-Glutamate + H+ + 6-Thioguanosine monophosphate -> H2O + ATP + L-Glutamine + 6-Thioxanthine 5'-monophosphate  (cytosol)

13. SN38 glucuronide glucuronosohydrolase, EC 3.2.1.31
   H2O + SN-38G -> Glucuronate + SN-38  (cytosol)